Organism: Adhaeribacter swui. Proteins placed by automatic annotation (unreviewed entries).

Other members. Genes: efp (HUW51_20685, A0A7G7GCY4)

Pathway: polypeptide chain elongation (protein biosynthesis) in Adhaeribacter swui.
